TERT
Organism: Homo sapiens
Evidence: text mining, prediction, high-throughput screens or automatic expansion of pathway diagrams; not curated as such by hand
Identifier: O14746
Protein name: Telomerase reverse transcriptase

Text-mined or predicted regulation:
- CCNB1 (G2/mitotic-specific cyclin-B1) acts on TERT [Sparser; PMID 32214089]
- IKBKB (Inhibitor of nuclear factor kappa-B kinase subunit beta) acts on TERT [Sparser; PMID 32214089]
- PRKCB (Protein kinase C beta type) acts on TERT [NetworKIN; PMID 17570479]
- PRKG1 (cGMP-dependent protein kinase 1) acts on TERT [NetworKIN; PMID 17570479]
- RPS6KA3 (Ribosomal protein S6 kinase alpha-3) acts on TERT [NetworKIN; PMID 17570479]
- MBD2 (Methyl-CpG-binding domain protein 2) induces transcription of TERT [ExTRI, ReMap, DoRothEA confidence D; PMID 18197256, 18952593, 19762557]
- STAT5A (Signal transducer and activator of transcription 5A) induces transcription of TERT [ExTRI; PMID 17525530, 21356308, 22402124]
- IRF1 (Interferon regulatory factor 1) represses transcription of TERT [ExTRI, GEREDB; PMID 12545159, 15710386]
- NR2F2 (COUP transcription factor 2) induces transcription of TERT [ExTRI; PMID 15331176, 15506639]
- SPI1 (Transcription factor PU.1) induces transcription of TERT [ExTRI; PMID 17967894, 7988559]
- TBP (TATA-box-binding protein) induces transcription of TERT [ExTRI; PMID 17967894, 7666533]
- TFAP2A (Transcription factor AP-2-alpha) induces transcription of TERT [ExTRI, GEREDB; PMID 18754863, 19701232]
- TP63 (Tumor protein 63) induces transcription of TERT [ExTRI; PMID 15750631, 22496369]
- DNMT3A (DNA (cytosine-5)-methyltransferase 3A) induces transcription of TERT [ExTRI; PMID 20625516]
- DNMT3B (DNA (cytosine-5)-methyltransferase 3B) induces transcription of TERT [ExTRI; PMID 21678477]
- E2F3 (Transcription factor E2F3) represses transcription of TERT [ExTRI, TFactS, DoRothEA confidence D; PMID 12368233]
- EGR1 (Early growth response protein 1) represses transcription of TERT [ExTRI, GEREDB, PAZAR, DoRothEA confidence D; PMID 18460021]
- FOS (Protein c-Fos) represses transcription of TERT [GEREDB; PMID 16135795]
- HMGA2 (High mobility group protein HMGI-C) induces transcription of TERT [ExTRI; PMID 21536653]
- HNF4A (Hepatocyte nuclear factor 4-alpha) induces transcription of TERT [ExTRI, PAZAR, DoRothEA confidence D; PMID 24657534]
- IRF4 (Interferon regulatory factor 4) induces transcription of TERT [ExTRI; PMID 19047367]
- IRF8 (Interferon regulatory factor 8) induces transcription of TERT [ExTRI; PMID 19047367]
- KDM5A (Lysine-specific demethylase 5A) induces transcription of TERT [ExTRI; PMID 19762557]
- KMT2A (Histone-lysine N-methyltransferase 2A) induces transcription of TERT [ExTRI; PMID 20686504]
- MAZ (Myc-associated zinc finger protein) induces transcription of TERT [ExTRI; PMID 24074563]
- MNT (Max-binding protein MNT) induces transcription of TERT [ExTRI; PMID 23860446]
- NFAT5 (Nuclear factor of activated T-cells 5) induces transcription of TERT [ExTRI, GEREDB; PMID 20937271]
- NKX2-1 (Homeobox protein Nkx-2.1) induces transcription of TERT [ExTRI; PMID 17671725]
- NR1I2 (Nuclear receptor subfamily 1 group I member 2) induces transcription of TERT [ExTRI; PMID 19651630]
- NR2C2 (Nuclear receptor subfamily 2 group C member 2) induces transcription of TERT [ExTRI; PMID 17325661]
- PITX2 (Pituitary homeobox 2) induces transcription of TERT [ExTRI; PMID 18775701]
- RBPJ (Recombining binding protein suppressor of hairless) induces transcription of TERT [ExTRI; PMID 7988559]
- REL (Proto-oncogene c-Rel) induces transcription of TERT [GEREDB; PMID 16352553]
- SPIB (Transcription factor Spi-B) induces transcription of TERT [ExTRI; PMID 7988559]
- TBX15 (T-box transcription factor TBX15) induces transcription of TERT [ExTRI; PMID 10986277]
- TCF12 (Transcription factor 12) induces transcription of TERT [ExTRI; PMID 12044867]
- TFAP2B (Transcription factor AP-2-beta) induces transcription of TERT [ExTRI; PMID 17630431]
- TTF1 (Transcription termination factor 1) induces transcription of TERT [ExTRI; PMID 17671725]
- ZKSCAN7 (Zinc finger protein with KRAB and SCAN domains 7) induces transcription of TERT [ExTRI; PMID 20145034]
- ZNF143 (Zinc finger protein 143) induces transcription of TERT [ExTRI; PMID 17967894]
- ZNF32 (Zinc finger protein 32) induces transcription of TERT [ExTRI; PMID 20235149]
- ZNF91 (Zinc finger protein 91) induces transcription of TERT [ExTRI; PMID 20145034]
- Transcription factors without a cited paper, each regulates transcription of TERT: ASCL1, CLOCK, HOXC11, PRDM14, REST, SREBF2, ZNF263 [ReMap, DoRothEA confidence D]; FOXA1, MITF, STAT1, TFAP2C [PAZAR, DoRothEA confidence D]; RARB [RegNetwork, TRED, DoRothEA confidence D]
- Phosphorylation at Ser227 by PRKCB [KEA; PMID 17570479]; RPS6KA3 [KEA; PMID 17570479]
- Phosphorylation at Thr249 by IKBKB [Sparser; PMID 32214089]; CCNB1 [Sparser; PMID 32214089]
- Phosphorylation at Ser457 by DYRK2 [REACH; PMID 24028781]
- Phosphorylation at Tyr707 by PTPN11 [REACH; PMID 21799948]
- Phosphorylation at Ser824 by PRKCB [KEA; PMID 17570479]; RPS6KA3 [KEA; PMID 17570479]
- Phosphorylation at Thr1113 by PRKG1 [KEA; PMID 17570479]
- Phosphorylation at Ser1125 by PRKCB [KEA; PMID 17570479]